MapMan bin: Amino acid metabolism > biosynthesis > aspartate family > aspartate-derived amino acids > isoleucine > dihydroxy-acid dehydratase
Species: Phyllostachys edulis
Database: MapMan bin assignment (PLAZA 5.0)
Identifier: 4.1.2.2.8.5
Parent bin: Amino acid metabolism > biosynthesis > aspartate family > aspartate-derived amino acids > isoleucine

Genes assigned to this bin (2):
- PH02Gene34500
- PH02Gene37642
